One subsystem of AGORA2 Lactobacillus pentosus KCA1, a genome-scale metabolic model of Lactobacillus pentosus KCA1, version 2.01: 3 reactions and 3 genes.
Reactions are grouped by the subsystem they have in other AGORA2 strains.

1. glutamate racemase, EC 5.1.1.3
   D-Glutamate <=> L-glutamate  (cytoplasm)
   Genes: 1136177.4.1789.peg

2. Glutamine Synthetase, EC 6.3.1.2
   ATP + L-glutamate + Ammonium => ADP + L-glutamine + H+ + phosphate  (cytoplasm)
   Genes: 1136177.4.962_18.peg

3. glutamate dehydrogenase (NADP), EC 1.4.1.4
   L-glutamate + H2O + NADP+ <=> 2-Oxoglutarate + H+ + NADPH + Ammonium  (cytoplasm)
   Genes: 1136177.4.558_8.peg

Genes: 1136177.4.962_18.peg, 1136177.4.558_8.peg, 1136177.4.1789.peg

Subsystem: Glutamate metabolism